Organism: Rattus norvegicus (translated from human by orthology)

Regulation collected from pathway and interaction resources:
Signalling regulators without a cited paper, each inhibits [this gene product]: A0A0G2JUY0, Jun [Wang]
Signalling regulators without a cited paper, each activates [this gene product]: Ep300, Fosl1, Jund, Sp1 [Wang]
Jun (Transcription factor Jun) induces transcription of [this gene product] [ExTRI, GEREDB, NTNU.Curated, RegNetwork, TFactS, TRED, TRRD, DoRothEA confidence A; PMID 15025563, 15037572, 15586248, 15790882, 16374477, 17205062, 17882273, 20006635, 21966511, 22649503, 7759510, 9424084, 9506439]
Fosl1 (Fos-related antigen 1) induces transcription of [this gene product] [DoRothEA-A, ExTRI, GEREDB, HTRI, HTRIdb, JASPAR, NTNU.Curated, TRRUST, DoRothEA confidence A; PMID 10816578, 11254751, 15790882, 17205062, 17882273, 7759510]
Sp1 (Transcription factor Sp1) induces transcription of [this gene product] [DoRothEA-A, ExTRI, GEREDB, HTRI, HTRIdb, NTNU.Curated, TFactS, TRRD, TRRUST, DoRothEA confidence A; PMID 15025563, 15191537, 16374477, 17882273, 9512462, 9895295]
Jund (Transcription factor JunD) induces transcription of [this gene product] [DoRothEA-A, ExTRI, GEREDB, HTRI, HTRIdb, NTNU.Curated, TRRUST, DoRothEA confidence A; PMID 10816578, 11254751, 17205062, 17882273, 7759510]
Fosl2 induces transcription of [this gene product] [DoRothEA-A, HTRI, HTRIdb, NTNU.Curated, TRRUST, DoRothEA confidence A; PMID 10816578, 11254751]
Tfap2a induces transcription of [this gene product] [ExTRI, NTNU.Curated; PMID 12192491, 9219563]
Yy1 represses transcription of [this gene product] [ExTRI, GEREDB, NTNU.Curated, TRRUST, DoRothEA confidence D; PMID 15586248, 8550612]
A0A8I5ZMT2 represses transcription of [this gene product] [ExTRI, NTNU.Curated; PMID 8554386]
A0A8I5ZW83 induces transcription of [this gene product] [ExTRI, NTNU.Curated, TRRUST, DoRothEA confidence D; PMID 23599428]
A6HJ62 induces transcription of [this gene product] [ExTRI, GEREDB, NTNU.Curated; PMID 17330131]
A6JIQ4 induces transcription of [this gene product] [ExTRI, NTNU.Curated; PMID 20581838]
A6KCU0 induces transcription of [this gene product] [ExTRI, NTNU.Curated; PMID 9058591]
D4A1T1 represses transcription of [this gene product] [ExTRI, NTNU.Curated; PMID 10974538]
Fos (Protein c-Fos) induces transcription of [this gene product] [ExTRI, NTNU.Curated; PMID 20006635]
Hoxa7 induces transcription of [this gene product] [ExTRI, NTNU.Curated, SIGNOR, TRRUST, DoRothEA confidence D; PMID 11435435]
Med1 induces transcription of [this gene product] [GOA; PMID 17082781]
Pax6 (Paired box protein Pax-6) represses transcription of [this gene product] [Pavlidis2021; PMID 27818314]
Pou3f1 induces transcription of [this gene product] [ExTRI, NTNU.Curated; PMID 17195013]
Sp3 induces transcription of [this gene product] [NTNU.Curated; PMID 16123409]
Tfap2c induces transcription of [this gene product] [ExTRI, NTNU.Curated; PMID 12192491]
Trim28 (Transcription intermediary factor 1-beta) regulates transcription of [this gene product] [PAZAR; PMID 17542650]

Target: Ivl
Identifier: F1LPF7